Fatty acid biosynthesis - Aquiluna borgnonia
KEGG pathway aqg00061
Organism: Aquiluna borgnonia (Prokaryotes > Bacteria > Actinomycetota > Aquiluna)
Derived from the reference map by orthology, which does not show that the pathway is active here.
Class: Metabolism > Lipid metabolism

Fatty acid biosynthesis, initiation (module M00082, partly present):
(1) Acetyl-CoA <=> Malonyl-CoA. ATP + Acetyl-CoA + HCO3- <=> ADP + Orthophosphate + Malonyl-CoA (R00742, EC 6.4.1.2). Catalysed by acetyl-CoA/propionyl-CoA/long-chain acyl-CoA carboxylase, biotin carboxylase, biotin carboxyl carrier protein: HRU87_01270.
(2) Malonyl-CoA => Malonyl-[acyl-carrier protein]. Malonyl-CoA + Acyl-carrier protein <=> CoA + Malonyl-[acyl-carrier protein] (R01626, EC 2.3.1.39). Catalysed by [acyl-carrier-protein] S-malonyltransferase: HRU87_03160.
(3) From the substrate of step 1: Acetyl-CoA => Acetyl-[acyl-carrier protein]. Reaction R01624. No gene is listed for this step.
(4) Acetyl-[acyl-carrier protein] + Malonyl-[acyl-carrier protein] => Acetoacetyl-[acp]. Acetyl-[acyl-carrier protein] + Malonyl-[acyl-carrier protein] <=> Acetoacetyl-[acp] + CO2 + Acyl-carrier protein (R04355, EC 2.3.1.179). Catalysed by 3-oxoacyl-[acyl-carrier-protein] synthase II: fabF (HRU87_03145).
  Alternative to steps 3-4: Acetyl-CoA + Malonyl-[acyl-carrier protein] => Acetoacetyl-[acp]. Acetyl-CoA + Malonyl-[acyl-carrier protein] <=> Acetoacetyl-[acp] + CoA + CO2 (R10707, EC 2.3.1.180). Catalysed by 3-oxoacyl-[acyl-carrier-protein] synthase III: HRU87_03155.

Further reactions:
  Acetoacetyl-[acp] <=> (3R)-3-Hydroxybutanoyl-[acyl-carrier protein]. (3R)-3-Hydroxybutanoyl-[acyl-carrier protein] + NADP+ <=> Acetoacetyl-[acp] + NADPH + H+ (R04533, EC 1.1.1.100). Catalysed by 3-oxoacyl-[acyl-carrier protein] reductase: fabG (HRU87_03890).
  Butyryl-[acp] + Malonyl-[acyl-carrier protein] => 3-Oxohexanoyl-[acp]. Butyryl-[acp] + Malonyl-[acyl-carrier protein] <=> 3-Oxohexanoyl-[acp] + CO2 + Acyl-carrier protein (R04952, EC 2.3.1.179). Catalysed by 3-oxoacyl-[acyl-carrier-protein] synthase II: fabF.
  3-Oxohexanoyl-[acp] <=> (3R)-3-Hydroxyhexanoyl-[acyl-carrier protein]. (3R)-3-Hydroxyhexanoyl-[acyl-carrier protein] + NADP+ <=> 3-Oxohexanoyl-[acp] + NADPH + H+ (R04953, EC 1.1.1.100). Catalysed by 3-oxoacyl-[acyl-carrier protein] reductase: fabG.
  Hexanoyl-[acp] + Malonyl-[acyl-carrier protein] => 3-Oxooctanoyl-[acp]. Hexanoyl-[acp] + Malonyl-[acyl-carrier protein] <=> 3-Oxooctanoyl-[acp] + CO2 + Acyl-carrier protein (R04957, EC 2.3.1.179). Catalysed by 3-oxoacyl-[acyl-carrier-protein] synthase II: fabF.
  3-Oxooctanoyl-[acp] <=> (3R)-3-Hydroxyoctanoyl-[acyl-carrier protein]. (3R)-3-Hydroxyoctanoyl-[acyl-carrier protein] + NADP+ <=> 3-Oxooctanoyl-[acp] + NADPH + H+ (R04536, EC 1.1.1.100). Catalysed by 3-oxoacyl-[acyl-carrier protein] reductase: fabG.
  Octanoyl-[acp] + Malonyl-[acyl-carrier protein] => 3-Oxodecanoyl-[acp]. Octanoyl-[acp] + Malonyl-[acyl-carrier protein] <=> 3-Oxodecanoyl-[acp] + CO2 + Acyl-carrier protein (R04960, EC 2.3.1.179). Catalysed by 3-oxoacyl-[acyl-carrier-protein] synthase II: fabF.
  3-Oxodecanoyl-[acp] <=> (3R)-3-Hydroxydecanoyl-[acyl-carrier protein]. (3R)-3-Hydroxydecanoyl-[acyl-carrier protein] + NADP+ <=> 3-Oxodecanoyl-[acp] + NADPH (R04534, EC 1.1.1.100). Catalysed by 3-oxoacyl-[acyl-carrier protein] reductase: fabG.
  Decanoyl-[acp] + Malonyl-[acyl-carrier protein] => 3-Oxododecanoyl-[acp]. Decanoyl-[acp] + Malonyl-[acyl-carrier protein] <=> 3-Oxododecanoyl-[acp] + CO2 + Acyl-carrier protein (R04963, EC 2.3.1.179). Catalysed by 3-oxoacyl-[acyl-carrier-protein] synthase II: fabF.
  3-Oxododecanoyl-[acp] <=> (3R)-3-Hydroxydodecanoyl-[acyl-carrier protein]. (3R)-3-Hydroxydodecanoyl-[acyl-carrier protein] + NADP+ <=> 3-Oxododecanoyl-[acp] + NADPH + H+ (R04964, EC 1.1.1.100). Catalysed by 3-oxoacyl-[acyl-carrier protein] reductase: fabG.
  Dodecanoyl-[acyl-carrier protein] + Malonyl-[acyl-carrier protein] => 3-Oxotetradecanoyl-[acp]. Dodecanoyl-[acyl-carrier protein] + Malonyl-[acyl-carrier protein] <=> 3-Oxotetradecanoyl-[acp] + CO2 + Acyl-carrier protein (R04726, EC 2.3.1.179). Catalysed by 3-oxoacyl-[acyl-carrier-protein] synthase II: fabF.
  3-Oxotetradecanoyl-[acp] <=> (3R)-3-Hydroxytetradecanoyl-[acyl-carrier protein]. (3R)-3-Hydroxytetradecanoyl-[acyl-carrier protein] + NADP+ <=> 3-Oxotetradecanoyl-[acp] + NADPH + H+ (R04566, EC 1.1.1.100). Catalysed by 3-oxoacyl-[acyl-carrier protein] reductase: fabG.
  Tetradecanoyl-[acp] + Malonyl-[acyl-carrier protein] => 3-Oxohexadecanoyl-[acp]. Tetradecanoyl-[acp] + Malonyl-[acyl-carrier protein] <=> 3-Oxohexadecanoyl-[acp] + CO2 + Acyl-carrier protein (R04968, EC 2.3.1.179). Catalysed by 3-oxoacyl-[acyl-carrier-protein] synthase II: fabF.
  3-Oxohexadecanoyl-[acp] <=> (3R)-3-Hydroxypalmitoyl-[acyl-carrier protein]. (3R)-3-Hydroxypalmitoyl-[acyl-carrier protein] + NADP+ <=> 3-Oxohexadecanoyl-[acp] + NADPH + H+ (R04543, EC 1.1.1.100). Catalysed by 3-oxoacyl-[acyl-carrier protein] reductase: fabG.
  Hexadecanoic acid => Palmitoyl-CoA. ATP + Hexadecanoic acid + CoA <=> AMP + Palmitoyl-CoA + Diphosphate (R01280, EC 6.2.1.3). Catalysed by long-chain-fatty-acid---CoA ligase: HRU87_04265.
  Acyl-[acyl-carrier protein] + Malonyl-[acyl-carrier protein] => 3-Oxoacyl-[acyl-carrier protein]. Acyl-[acyl-carrier protein] + Malonyl-[acyl-carrier protein] <=> 3-Oxoacyl-[acyl-carrier protein] + CO2 + Acyl-carrier protein (R02768, EC 2.3.1.179). Catalysed by 3-oxoacyl-[acyl-carrier-protein] synthase II: fabF.
  3-Oxoacyl-[acyl-carrier protein] <=> (3R)-3-Hydroxyacyl-[acyl-carrier protein]. (3R)-3-Hydroxyacyl-[acyl-carrier protein] + NADP+ <=> 3-Oxoacyl-[acyl-carrier protein] + NADPH + H+ (R02767, EC 1.1.1.100). Catalysed by 3-oxoacyl-[acyl-carrier protein] reductase: fabG.
  Hexadecanoyl-[acp] + Malonyl-[acyl-carrier protein] => 3-Oxostearoyl-[acp]. Hexadecanoyl-[acp] + Malonyl-[acyl-carrier protein] <=> 3-Oxostearoyl-[acp] + Acyl-carrier protein + CO2 (R07762, EC 2.3.1.179). Catalysed by 3-oxoacyl-[acyl-carrier-protein] synthase II: fabF.
  3-Oxostearoyl-[acp] <=> (3R)-3-Hydroxyoctadecanoyl-[acyl-carrier protein]. 3-Oxostearoyl-[acp] + NADPH + H+ <=> (3R)-3-Hydroxyoctadecanoyl-[acyl-carrier protein] + NADP+ (R07763, EC 1.1.1.100). Catalysed by 3-oxoacyl-[acyl-carrier protein] reductase: fabG.
  Long-chain fatty acid => Long-chain acyl-CoA. ATP + Long-chain fatty acid + CoA <=> AMP + Diphosphate + Long-chain acyl-CoA (R00390, EC 6.2.1.3). Catalysed by long-chain-fatty-acid---CoA ligase: HRU87_04265.

Other genes on the map:
  HRU87_03150: acyl carrier protein [K02078]

Modules complete in this genome:
  beta-Oxidation, acyl-CoA synthesis (M00086)
